Membrane Metabolism in Rummeliibacillus stabekisii PP9
Subsystem of EMBL GEMs Rummeliibacillus stabekisii PP9, a genome-scale metabolic model of Rummeliibacillus stabekisii PP9. It holds 9 reactions and 1 gene.
The model file names no subsystems; reactions are grouped by the subsystem or pathway that their identifiers have in BiGG, VMH, KEGG or MetaCyc, so a group may be only a fragment of its pathway.

- 3 H+ + (S)-Methylmalonyl-CoA + 2 NADPH + Arachidic acid => CO2 + CoA + H2O + 2 NADP+ + Methyl behenic acid in the cytosol. FASm220, encoded by WP_066786808.1.
- 3 H+ + (S)-Methylmalonyl-CoA + 2 NADPH + Methyl behenic acid => CO2 + CoA + H2O + 2 NADP+ + Dimethyl lignoceric acid in the cytosol. FASm240, encoded by WP_066786808.1.
- 3 H+ + (S)-Methylmalonyl-CoA + 2 NADPH + Dimethyl lignoceric acid => CO2 + CoA + H2O + 2 NADP+ + Tri-methyl hexacosanoate in the cytosol. FASm260, encoded by WP_066786808.1.
- 3 H+ + (S)-Methylmalonyl-CoA + 2 NADPH + Tri-methyl hexacosanoate => CO2 + CoA + H2O + 2 NADP+ + Tetra-methyl octacosanoate in the cytosol. FASm280, encoded by WP_066786808.1.
- 2 H+ + 2 Tetra-methyl octacosanoate + Phthiocerol A => 2 H2O + Phthiocerol dimycocerosate A (Mtb) in the cytosol. PDIMAS, no gene assigned.
- 14 H+ + 2 Malonyl-CoA + 2 (S)-Methylmalonyl-CoA + 10 NADPH + Eicosanoyl-ACP (n-C20:0) => 2 CO2 + 4 CoA + 5 H2O + 10 NADP+ + Phthiocerol precursor bound ACP in the cytosol. PREPTHS, no gene assigned.
- H2O + Phthiocerol precursor bound ACP => Acyl carrier protein + H+ + Phthiocerol precursor in the cytosol. PREPHACPH, no gene assigned.
- H+ + Phthiocerol precursor => CO2 + Phthiodolone in the cytosol. PHTHDLS, no gene assigned.
- S-Adenosyl-L-methionine + NADPH + Phthiodolone => S-Adenosyl-L-homocysteine + NADP+ + Phthiocerol A in the cytosol. PHTHS, no gene assigned.